guanosine deoxyribonucleotides de novo biosynthesis I

Organism: Medicago truncatula
Source: MtruncatulaCyc table of 20230103 (computationally predicted pathway/genome database)

Reactions in order:
1. GDP + a reduced thioredoxin => dGDP + an oxidized thioredoxin + H2O (EC 1.17.4.1; GDPREDUCT-RXN)
   no enzyme is linked to this step in the database
2. ATP + dGDP => ADP + dGTP (EC 2.7.4.6; DGDPKIN-RXN)
   enzyme: nucleoside-diphosphate kinase, encoded by MtrunA17_Chr8g0388131, MtrunA17_Chr8g0344421, MtrunA17_Chr8g0335791, MtrunA17_Chr4g0057901

Genes (4): MtrunA17_Chr8g0388131, MtrunA17_Chr8g0344421, MtrunA17_Chr8g0335791, MtrunA17_Chr4g0057901

Identifier: PWY-7226
Pathway class: Guanosine Deoxyribonucleotide De Novo Biosynthesis
Part of: superpathway of purine nucleotides de novo biosynthesis I
Linked pathways: GDP -> guanosine ribonucleotides de novo biosynthesis
Evidence in the reference record: experimental

Summary (from the reference record of this pathway):
Once the ribonucleoside GDP is formed (see guanosine ribonucleotides de novo biosynthesis), it can be reduced to the deoxy form dGDP by the enzyme ribonucleoside diphosphate reductase. This enzyme can only accept ribonucleoside diphosphates, and are inacative with the mono- or triphosphate forms. dGDP is phosphorylated to the DNA precursor dGTP by the broad-substrate range nucleoside diphosphate kinase. This pathway is universal, and is found in archaea, bacteria, plants, fungi and animals.
